# Biosynthesis of various antibiotics - Prescottella soli
KEGG pathway psow00998
Organism: Prescottella soli (Prokaryotes > Bacteria > Actinomycetota > Prescottella)
Genes are placed on KEGG's reference pathway by orthology. The organism may not use every step.
Only part of this genome's gene assignments is listed here.
Class: Metabolism > Biosynthesis of other secondary metabolites

[Reactions]
- Anthraniloyl-CoA => 2-Methylquinolin-4-ol. Anthraniloyl-CoA + 2 Malonyl-CoA <=> 2-Methylquinolin-4-ol + 3 CO2 + 3 CoA (R12049, EC 2.3.1.-). Catalysed by acyl carrier protein: ABI214_00115.
